Organism: Saccharum spontaneum
Source: MapMan bin assignment (PLAZA 5.0)

Genes assigned to this bin (1):
- Sspon.01G0013670-1A

MapMan bin: RNA processing > organelle machinery > RNA modification > C-to-U RNA editing > PPR-type RNA editing factor activities > RNA editing factor (MEF25)
Identifier: 16.11.3.3.4.30
Parent bin: RNA processing > organelle machinery > RNA modification > C-to-U RNA editing > PPR-type RNA editing factor activities
